Organism: Trichinella zimbabwensis. Proteins placed by automatic annotation (unreviewed entries).

Other members. Genes: T11_139 (A0A0V1I421), T11_18081 (A0A0V1I948)

Pathway: glycogen metabolism (glycan biosynthesis) in Trichinella zimbabwensis.
